Organism: Anaerotruncus colihominis. Proteins placed by automatic annotation (unreviewed entries).

Member: ribonucleoside-diphosphate reductase (EC 1.17.4.1). Genes: B5F11_15630 (A0A1Y4MML0), D0435_07420 (A0A845QLA1)
  a 2'-deoxyribonucleoside 5'-diphosphate + [thioredoxin]-disulfide + H2O = a ribonucleoside 5'-diphosphate + [thioredoxin]-dithiol [RHEA:23252]

Pathway: DNA replication (genetic information processing) in Anaerotruncus colihominis.
